Organism: Elaeis guineensis
Source: MapMan bin assignment (PLAZA 5.0)

Genes assigned to this bin (1):
- p5.00_sc00146_p0025

MapMan bin: DNA damage response > homologous recombination repair (HR) > single-strand annealing (SSA) pathway > protein factor (XRCC2)
Identifier: 14.3.8.3
Parent bin: DNA damage response > homologous recombination repair (HR) > single-strand annealing (SSA) pathway
